Target: Manbal
Organism: Rattus norvegicus (translated from human by orthology)
Evidence: text mining, prediction, high-throughput screens or automatic expansion of pathway diagrams; not curated as such by hand
Identifier: A0A8I5ZL12

Text-mined or predicted regulation:
Transcription factors without a cited paper, each regulates transcription of Manbal: A0A8I5ZMQ8, A6IHU9, E2f4, Egr1, Esr1, Ets1, Foxa1, Hnf4a, Runx1, Tfap2c, Zfp263 [PAZAR, DoRothEA confidence D]; A6JL60 [ENCODE-proximal]; Nr2c2, Rbpj, Rfx1 [ReMap, DoRothEA confidence D]